Regulon: LPERR01G08320 targets
Species: Leersia perrieri
Database: PlantRegMap
Method: promoter scan with the factor's binding motif, no further support

Genes with the motif in their promoter (249):
LPERR06G01610, LPERR07G09930, LPERR11G04020, LPERR04G20800, LPERR03G01500, LPERR03G34890, LPERR05G13170, LPERR06G18130, LPERR12G08090, LPERR10G14820, LPERR10G11820, LPERR05G16430, LPERR10G07330, EPlLPEG00000001900, LPERR03G34370, LPERR06G11900, LPERR01G38250, LPERR02G09090, LPERR08G18660, LPERR11G03250, LPERR09G06480, LPERR12G07990, LPERR03G14850, LPERR02G19580, LPERR03G12920,
LPERR01G16920, LPERR01G34370, LPERR01G11180, LPERR03G17740, LPERR06G07940, LPERR05G19950, LPERR01G17380, EPlLPEG00000001653, LPERR07G11200, LPERR04G20020, LPERR12G13640, LPERR05G23650, LPERR06G07750, LPERR02G14150, EPlLPEG00000001310, LPERR03G06840, LPERR04G22210, LPERR04G20760, LPERR03G05720, LPERR04G04460, LPERR07G16490, LPERR09G14240, LPERR05G02090, LPERR05G09570, LPERR08G20070,
LPERR02G05030, LPERR02G17230, LPERR01G30840, LPERR03G13010, LPERR03G30860, LPERR03G33430, LPERR01G06200, LPERR01G31150, LPERR12G04690, LPERR12G13580, LPERR01G34110, LPERR07G22610, LPERR07G19390, LPERR11G06980, LPERR11G05530, LPERR12G09580, LPERR06G20530, LPERR12G02570, EPlLPEG00000001322, LPERR04G18820, LPERR12G13970, LPERR01G19800, EPlLPEG00000001492, LPERR06G13070, LPERR10G07230,
LPERR06G13200, LPERR12G05290, LPERR10G04090, LPERR06G04120, LPERR12G14090, LPERR09G10810, LPERR09G01500, LPERR12G11000, LPERR08G01650, LPERR08G02220, LPERR05G23640, LPERR01G20020, LPERR04G12270, LPERR08G08430, EPlLPEG00000000191, LPERR11G17750, EPlLPEG00000001806, LPERR12G04850, LPERR01G10530, LPERR02G04680, LPERR05G02590, EPlLPEG00000001441, LPERR12G13460, LPERR05G12450, LPERR06G00290,
LPERR06G16890, LPERR03G34100, LPERR04G13750, LPERR02G07580, EPlLPEG00000000072, LPERR01G29860, LPERR01G24110, LPERR02G21740, LPERR11G13210, LPERR10G00710, LPERR04G22920, LPERR07G22570, LPERR05G19180, LPERR09G01700, LPERR07G13910, LPERR09G05070, LPERR06G21380, LPERR10G11910, LPERR09G06630, LPERR02G14610, EPlLPEG00000001887, LPERR06G20780, LPERR09G12160, LPERR08G15770, LPERR03G26830,
LPERR09G11260, LPERR06G01410, LPERR03G03960, LPERR08G10920, LPERR11G00880, LPERR10G06760, LPERR03G01650, LPERR01G32010, LPERR06G09090, LPERR04G17030, LPERR12G15390, EPlLPEG00000001650, LPERR06G01090, LPERR03G30850, LPERR07G14540, EPlLPEG00000000758, LPERR01G02900, LPERR11G03240, LPERR08G00160, LPERR05G14480, LPERR01G07100, LPERR03G16220, LPERR09G05990, LPERR04G21650, LPERR01G16910,
LPERR09G10820, LPERR04G16550, LPERR02G07420, EPlLPEG00000000766, LPERR03G30540, LPERR04G14150, LPERR11G03230, LPERR05G18570, LPERR09G09460, LPERR07G23030, LPERR09G14610, LPERR02G11820, LPERR05G16540, LPERR04G00300, LPERR07G06310, LPERR04G06920, LPERR08G01100, LPERR05G05920, LPERR07G00690, LPERR02G17590, MED11, LPERR08G19370, LPERR07G12070, LPERR04G22950, LPERR10G02490,
LPERR09G09230, LPERR02G31870, LPERR05G03360, LPERR01G10590, LPERR02G21330, LPERR06G23580, LPERR02G29950, LPERR01G39630, LPERR02G09170, LPERR03G23020, LPERR02G04280, LPERR12G05820, LPERR08G17630, LPERR05G15560, LPERR02G12550, LPERR06G01270, LPERR05G00430, LPERR07G03120, LPERR07G23620, LPERR01G26010, LPERR03G13070, LPERR11G13100, LPERR10G02890, LPERR07G17990, LPERR03G01810,
LPERR11G14290, EPlLPEG00000000184, LPERR01G36540, LPERR11G09040, EPlLPEG00000001010, LPERR05G01380, LPERR01G26960, LPERR11G02970, LPERR07G11460, LPERR11G07160, LPERR10G09490, LPERR12G03560, LPERR03G18460, EPlLPEG00000000284, LPERR03G20010, LPERR05G15690, LPERR05G21940, LPERR08G17930, LPERR04G19370, EPlLPEG00000000285, EPlLPEG00000000065, LPERR01G27910, LPERR03G35800, LPERR02G06130, LPERR01G06270,
LPERR01G00940, LPERR02G21300, LPERR05G13110, LPERR03G03000, LPERR08G01070, LPERR03G25680, LPERR07G14020, LPERR11G16390, LPERR07G07250, LPERR05G08100, EPlLPEG00000000152, LPERR02G11150, LPERR01G11190, LPERR03G29020, LPERR08G16460, LPERR03G07400, LPERR08G01080, LPERR09G04660, LPERR02G30870, LPERR03G35470, LPERR08G05290, LPERR07G15630, LPERR06G14860, LPERR01G37270
